Basal transcription factors - Nitrosopumilus ureiphilus
KEGG pathway nue03022
Organism: Nitrosopumilus ureiphilus (Prokaryotes > Archaea > Nitrososphaerota > Nitrosopumilus)
Derived from the reference map by orthology, which does not show that the pathway is active here.
Class: Genetic Information Processing > Transcription

[Genes]
- C5F50_00070: transcription initiation factor TFIIIB [K03124]
- tfb (C5F50_00110): transcription initiation factor IIB [K03124]
- tfb (C5F50_01905): transcription initiation factor IIB [K03124]
- tfb (C5F50_02955): transcription initiation factor IIB [K03124]
- C5F50_03770: transcription factor IIB [K03124]
- tfb (C5F50_03905): transcription initiation factor IIB [K03124]
- tfb (C5F50_04625): transcription initiation factor IIB [K03124]
- tfb (C5F50_07580): transcription initiation factor IIB [K03124]
- tfb (C5F50_07625): transcription initiation factor IIB [K03124]
- tfb (C5F50_07780): transcription initiation factor IIB [K03124]
- tfb (C5F50_10110): transcription initiation factor IIB [K03124]
- C5F50_04515: TATA box-binding protein [K03120]
- C5F50_07630: TATA box-binding protein [K03120]
- C5F50_11185: TATA box-binding protein [K03120]
- C5F50_11685: transcription factor [K03136]
